Glycolysis / Gluconeogenesis - Cytophaga hutchinsonii
KEGG pathway chu00010
Organism: Cytophaga hutchinsonii (Prokaryotes > Bacteria > Bacteroidota > Cytophaga)
The steps and any description are KEGG's general ones. This genome's genes are matched to them by orthology.
Class: Metabolism > Carbohydrate metabolism

[Glycolysis (Embden-Meyerhof pathway), glucose => pyruvate (module M00001, complete in this genome)]
Step 1: alpha-D-Glucose => alpha-D-Glucose 6-phosphate. ATP + alpha-D-Glucose <=> ADP + alpha-D-Glucose 6-phosphate (R01786, EC 2.7.1.2). Catalysed by glucokinase: glk (CHU_1875).
Step 2: alpha-D-Glucose 6-phosphate <=> D-Fructose 6-phosphate (R13199, EC 5.3.1.9). Catalysed by glucose-6-phosphate isomerase: pgi (CHU_0472).
Step 3: D-Fructose 6-phosphate => D-Fructose 1,6-bisphosphate. ATP + D-Fructose 6-phosphate <=> ADP + D-Fructose 1,6-bisphosphate (R00756, EC 2.7.1.11). Catalysed by 6-phosphofructokinase 1: pfkA (CHU_2773); 6-phosphofructokinase 2: pfkB (CHU_1600).
Step 4: D-Fructose 1,6-bisphosphate <=> Glycerone phosphate + D-Glyceraldehyde 3-phosphate (R01068, EC 4.1.2.13). Catalysed by fructose-bisphosphate aldolase, class I: alf (CHU_1341); fructose-bisphosphate aldolase, class II: fbaA (CHU_3060).
Step 5: Glycerone phosphate <=> D-Glyceraldehyde 3-phosphate. D-Glyceraldehyde 3-phosphate <=> Glycerone phosphate (R01015, EC 5.3.1.1). Catalysed by triosephosphate isomerase (TIM): tpiA (CHU_3277).
Step 6: D-Glyceraldehyde 3-phosphate <=> 3-Phospho-D-glyceroyl phosphate. D-Glyceraldehyde 3-phosphate + Orthophosphate + NAD+ <=> 3-Phospho-D-glyceroyl phosphate + NADH + H+ (R01061, EC 1.2.1.12). Catalysed by glyceraldehyde 3-phosphate dehydrogenase (phosphorylating): gapA (CHU_2987), gap (CHU_0251).
Step 7: 3-Phospho-D-glyceroyl phosphate <=> 3-Phospho-D-glycerate. ATP + 3-Phospho-D-glycerate <=> ADP + 3-Phospho-D-glyceroyl phosphate (R01512, EC 2.7.2.3). Catalysed by phosphoglycerate kinase: pgk (CHU_2229).
Step 8: 3-Phospho-D-glycerate <=> 2-Phospho-D-glycerate. 2-Phospho-D-glycerate <=> 3-Phospho-D-glycerate (R01518, EC 5.4.2.11, 5.4.2.12). Catalysed by 2,3-bisphosphoglycerate-dependent phosphoglycerate mutase: gpmA (CHU_2250); 2,3-bisphosphoglycerate-independent phosphoglycerate mutase: apgM (CHU_3731).
Step 9: 2-Phospho-D-glycerate <=> Phosphoenolpyruvate. 2-Phospho-D-glycerate <=> Phosphoenolpyruvate + H2O (R00658, EC 4.2.1.11). Catalysed by enolase 1/2/3: eno (CHU_3133).
Step 10: Phosphoenolpyruvate => Pyruvate. ATP + Pyruvate <=> ADP + Phosphoenolpyruvate (R00200, EC 2.7.1.40). Catalysed by pyruvate kinase: pykF (CHU_1400).

[Pyruvate oxidation, pyruvate => acetyl-CoA (module M00307, complete in this genome)]
Step 1: Pyruvate + Thiamin diphosphate => 2-(alpha-Hydroxyethyl)thiamine diphosphate. Pyruvate + Thiamin diphosphate <=> 2-(alpha-Hydroxyethyl)thiamine diphosphate + CO2 (R00014, EC 1.2.4.1). Catalysed by pyruvate dehydrogenase E1 component subunit alpha: acoA (CHU_3718); pyruvate dehydrogenase E1 component subunit beta: adhB (CHU_2680).
Step 2: 2-(alpha-Hydroxyethyl)thiamine diphosphate + Enzyme N6-(lipoyl)lysine <=> [Dihydrolipoyllysine-residue acetyltransferase] S-acetyldihydrolipoyllysine + Thiamin diphosphate (R03270, EC 1.2.4.1). Catalysed by pyruvate dehydrogenase E1 component subunit alpha: acoA; pyruvate dehydrogenase E1 component subunit beta: adhB.
Step 3: [Dihydrolipoyllysine-residue acetyltransferase] S-acetyldihydrolipoyllysine <=> Acetyl-CoA + Enzyme N6-(dihydrolipoyl)lysine. Acetyl-CoA + Enzyme N6-(dihydrolipoyl)lysine <=> CoA + [Dihydrolipoyllysine-residue acetyltransferase] S-acetyldihydrolipoyllysine (R02569, EC 2.3.1.12). Catalysed by pyruvate dehydrogenase E2 component (dihydrolipoyllysine-residue acetyltransferase): pdhC (CHU_1755).
Alternative to steps 1-3: Pyruvate => Acetyl-CoA. Pyruvate + CoA + NAD+ <=> Acetyl-CoA + CO2 + NADH + H+ (R00209, EC 1.2.1.104). Catalysed by pyruvate dehydrogenase E1 component subunit alpha: acoA; pyruvate dehydrogenase E1 component subunit beta: adhB; dihydrolipoyl dehydrogenase: lpdA (CHU_3360), adhD (CHU_1086), lpdA (CHU_3463); pyruvate dehydrogenase E2 component (dihydrolipoyllysine-residue acetyltransferase): pdhC.
Step 4: Enzyme N6-(dihydrolipoyl)lysine <=> Enzyme N6-(lipoyl)lysine. Enzyme N6-(dihydrolipoyl)lysine + NAD+ <=> Enzyme N6-(lipoyl)lysine + NADH + H+ (R07618, EC 1.8.1.4). Catalysed by dihydrolipoyl dehydrogenase: lpdA, adhD.

[Further reactions]
D-Fructose 1,6-bisphosphate => D-Fructose 6-phosphate. D-Fructose 1,6-bisphosphate + H2O <=> D-Fructose 6-phosphate + Orthophosphate (R00762, EC 3.1.3.11). Catalysed by fructose-1,6-bisphosphatase I: fbp (CHU_2896).
alpha-D-Glucose <=> beta-D-Glucose (R01602, EC 5.1.3.3). Catalysed by aldose 1-epimerase: CHU_0656.
beta-D-Glucose => beta-D-Glucose 6-phosphate. ATP + beta-D-Glucose <=> ADP + beta-D-Glucose 6-phosphate (R01600, EC 2.7.1.2). Catalysed by glucokinase: glk.
alpha-D-Glucose 6-phosphate <=> beta-D-Glucose 6-phosphate (R02739, EC 5.3.1.9). Catalysed by glucose-6-phosphate isomerase: pgi.
alpha-D-Glucose 6-phosphate <=> beta-D-Fructose 6-phosphate (R02740, EC 5.3.1.9). Catalysed by glucose-6-phosphate isomerase: pgi.
D-Glyceraldehyde 3-phosphate => 3-Phospho-D-glycerate. D-Glyceraldehyde 3-phosphate + NADP+ + H2O <=> 3-Phospho-D-glycerate + NADPH + H+ (R01058, EC 1.2.1.9). Catalysed by glyceraldehyde-3-phosphate dehydrogenase (NADP+): gapN (CHU_0301).
Acetate => Acetyl-CoA. ATP + Acetate + CoA <=> AMP + Diphosphate + Acetyl-CoA (R00235, EC 6.2.1.1). Catalysed by acetyl-CoA synthetase: acs (CHU_2982), acsA (CHU_2429).
Ethanol <=> Acetaldehyde. Ethanol + NADP+ <=> Acetaldehyde + NADPH + H+ (R00746, EC 1.1.1.2). Catalysed by alcohol dehydrogenase (NADP+): yahK (CHU_2158).
Ethanol <=> Acetaldehyde. Ethanol + NAD+ <=> Acetaldehyde + NADH + H+ (R00754, EC 1.1.1.1). Catalysed by S-(hydroxymethyl)glutathione dehydrogenase / alcohol dehydrogenase: adhP (CHU_1246).
D-Glucose 1-phosphate => alpha-D-Glucose. D-Glucose 1-phosphate + H2O <=> alpha-D-Glucose + Orthophosphate (R00947, EC 3.1.3.10). Catalysed by glucose-1-phosphatase: CHU_0909.
D-Glucose 1-phosphate <=> alpha-D-Glucose 6-phosphate (R00959, EC 5.4.2.2). Catalysed by phosphoglucomutase: pgm (CHU_0998).

[Modules complete in this genome]
Glycolysis, core module involving three-carbon compounds (M00002)
Glycolysis (Embden-Meyerhof pathway), glucose => pyruvate (M00001)
Pyruvate oxidation, pyruvate => acetyl-CoA (M00307)
